Organism: Eubacterium ruminantium. Proteins placed by automatic annotation (unreviewed entries).

Sub-pathway: L-homoserine from L-aspartate
Step 1 of 3: aspartate kinase (EC 2.7.2.4). Genes: SAMN02745110_02437 (A0A1T4QLB4)
  L-aspartate + ATP = 4-phospho-L-aspartate + ADP [RHEA:23776]
Step 3 of 3: homoserine dehydrogenase (EC 1.1.1.3). Genes: SAMN02745110_02438 (A0A1T4QLJ8)
  L-homoserine + NADP(+) = L-aspartate 4-semialdehyde + NADPH + H(+) [RHEA:15761]

Sub-pathway: L-methionine from L-homocysteine (MetE route)
Step 1 of 1: 5-methyltetrahydropteroyltriglutamate--homocysteine S-methyltransferase (EC 2.1.1.14). Genes: metE (SAMN02745110_00213, A0A1T4K6X7)
  5-methyltetrahydropteroyltri-L-glutamate + L-homocysteine = tetrahydropteroyltri-L-glutamate + L-methionine [RHEA:21196]

Sub-pathway: L-methionine from L-homocysteine (MetH route)
Step 1 of 1: methionine synthase (EC 2.1.1.13). Genes: SAMN02745110_01950 (A0A1T4PDP8)
  (6S)-5-methyl-5,6,7,8-tetrahydrofolate + L-homocysteine = (6S)-5,6,7,8-tetrahydrofolate + L-methionine [RHEA:11172]

Sub-pathway: O-acetyl-L-homoserine from L-homoserine
Step 1 of 1: homoserine O-acetyltransferase (EC 2.3.1.31). Genes: metAA (SAMN02745110_01177, A0A1T4ME41)
  L-homoserine + acetyl-CoA = O-acetyl-L-homoserine + CoA [RHEA:13701]

Pathway: L-methionine biosynthesis via de novo pathway (amino-acid biosynthesis) in Eubacterium ruminantium.
